Organism: Panicum hallii var. hallii ("HAL2")

Inferred computationally, by protein orthology, from the curated rice pathway; names of forms and residue numbers follow that pathway's proteins.

Steps in order:

Reaction 1: Glutamate--cysteine ligase
L-Cys + L-Glu + ATP => gGluCys + Pi + ADP
Compartment: cytosol
Enzyme or catalyst: GQ55_3G099500, glutamate-cysteine ligase activity (EC 6.3.2.2)
Where:
  L-Cys = L-cysteine zwitterion
  L-Glu = L-glutamate(1-)
  gGluCys = L-gamma-glutamyl-L-cysteinate(1-)
Follows, from another pathway: 5-oxoprolinase (ATP-hydrolysing)
Leads to: step 2

Reaction 2: glutathione synthetase
gGluCys + ATP + Gly => GSH + Pi + ADP
Compartment: cytosol
Enzyme or catalyst: GQ55_8G241200, glutathione synthase activity (EC 6.3.2.3)
Where:
  Gly = glycine zwitterion
  GSH = glutathionate(1-)

Members (2): GQ55_3G099500, GQ55_8G241200

These steps make up the pathway: Glutathione biosynthesis
Plant Reactome R-PHH-1119483

Part of: Cofactor biosyntheses